Pathway: Thiamine metabolism - Pongo abelii (Sumatran orangutan)
KEGG pathway pon00730
Organism: Pongo abelii (Sumatran orangutan) (Eukaryotes > Animals > Mammals > Primates)
Derived from the reference map by orthology, which does not show that the pathway is active here.
Class: Metabolism > Metabolism of cofactors and vitamins

Reactions:
* Thiamin monophosphate => Thiamine. Thiamin monophosphate + H2O <=> Thiamine + Orthophosphate (R02135, EC 3.1.3.1, 3.1.3.2). Catalysed by alkaline phosphatase: ALPP (100436725), ALPG (100437095), ALPI (100437471), ALPL (100440770), ALPL (129056640); low molecular weight phosphotyrosine protein phosphatase: ACP1 (100171673).
* Thiamine => Thiamin diphosphate. ATP + Thiamine <=> AMP + Thiamin diphosphate (R00619, EC 2.7.6.2). Catalysed by thiamine pyrophosphokinase: TPK1 (100439113).
* Thiamin diphosphate => Thiamin monophosphate. Thiamin diphosphate + H2O <=> Thiamin monophosphate + Orthophosphate (R00615, EC 3.6.1.15). Catalysed by nucleoside-triphosphatase: NTPCR (100451516).
* Thiamin triphosphate => Thiamin diphosphate. Thiamin triphosphate + H2O <=> Thiamin diphosphate + Orthophosphate (R00618, EC 3.6.1.28). Catalysed by thiamine-triphosphatase: THTPA (100173227).
* Thiamin diphosphate => Thiamin triphosphate. Thiamin diphosphate + ADP <=> Thiamin triphosphate + AMP (R11319, EC 2.7.4.3). Catalysed by adenylate kinase: AK1 (100171667), AK2 (100171703), AK4 (100174073), AK5 (100436077), AK7 (100437452), AK8 (100446864), 134759779.
* [Enzyme]-cysteine + L-Cysteine => [Enzyme]-S-sulfanylcysteine. [Enzyme]-cysteine + L-Cysteine <=> [Enzyme]-S-sulfanylcysteine + L-Alanine (R07460, EC 2.8.1.7). Catalysed by cysteine desulfurase: NFS1 (100174307).
